A KEGG organism pathway
Organism: Kangiella sediminilitoris (Prokaryotes > Bacteria > other Gammaproteobacteria > Kangiella)
Projected from a reference pathway through KEGG orthologs, so not all of it need apply to this organism.

Reaction sequence 1 (genes listed for only part of it):
(1) L-Tryptophan => L-Formylkynurenine. L-Tryptophan + Oxygen <=> L-Formylkynurenine (R00678, EC 1.13.11.11). Catalysed by tryptophan 2,3-dioxygenase: KS2013_940.
(2) L-Formylkynurenine => L-Kynurenine. Reaction R01959. No gene is listed for this step.
(3) L-Kynurenine => 3-Hydroxy-L-kynurenine. L-Kynurenine + Oxygen + NADPH + H+ <=> 3-Hydroxy-L-kynurenine + NADP+ + H2O (R01960, EC 1.14.13.9). Catalysed by kynurenine 3-monooxygenase: KS2013_2041.
(4) 3-Hydroxy-L-kynurenine => 3-Hydroxyanthranilate. 3-Hydroxy-L-kynurenine + H2O <=> 3-Hydroxyanthranilate + L-Alanine (R02668, EC 3.7.1.3). Catalysed by kynureninase: KS2013_2040.
(5) 3-Hydroxyanthranilate => 2-Amino-3-carboxymuconate semialdehyde. 3-Hydroxyanthranilate + Oxygen <=> 2-Amino-3-carboxymuconate semialdehyde (R02665, EC 1.13.11.6). Catalysed by 3-hydroxyanthranilate 3,4-dioxygenase: KS2013_2037.
(6) 2-Amino-3-carboxymuconate semialdehyde => 2-Aminomuconate semialdehyde. 2-Amino-3-carboxymuconate semialdehyde <=> 2-Aminomuconate semialdehyde + CO2 (R04323, EC 4.1.1.45). Catalysed by aminocarboxymuconate-semialdehyde decarboxylase: KS2013_2038.
(7) 2-Aminomuconate semialdehyde => 2-Aminomuconate. 2-Aminomuconate semialdehyde + NAD+ + H2O <=> 2-Aminomuconate + H+ + NADH (R03889, EC 1.2.1.32). Catalysed by aminomuconate-semialdehyde/2-hydroxymuconate-6-semialdehyde dehydrogenase: KS2013_2033.

Further reactions:
* 3-Hydroxyanthranilate => Cinnavalininate. 2 3-Hydroxyanthranilate + 4 Oxygen <=> Cinnavalininate + 2 Superoxide + 2 Hydrogen peroxide + 2 H+ (R02670, EC 1.11.1.21). Catalysed by catalase-peroxidase: KS2013_1536, KS2013_1665.
* L-Formylkynurenine => Formylanthranilate. L-Formylkynurenine + H2O <=> Formylanthranilate + L-Alanine (R03936, EC 3.7.1.3). Catalysed by kynureninase: KS2013_2040.
* L-Kynurenine => Anthranilate. L-Kynurenine + H2O <=> Anthranilate + L-Alanine (R00987, EC 3.7.1.3). Catalysed by kynureninase: KS2013_2040.
* 2-Oxoadipate => Glutaryl-CoA. 2-Oxoadipate + CoA + NAD+ <=> Glutaryl-CoA + CO2 + NADH + H+ (R01933, EC 1.2.1.-). Catalysed by dihydrolipoyl dehydrogenase: KS2013_1732; 2-oxoglutarate dehydrogenase E2 component (dihydrolipoamide succinyltransferase): KS2013_947.
* Glutaryl-CoA => Crotonoyl-CoA. Glutaryl-CoA + Electron-transferring flavoprotein <=> Crotonoyl-CoA + Reduced electron-transferring flavoprotein + CO2 (R02488, EC 1.3.8.6). Catalysed by glutaryl-CoA dehydrogenase: KS2013_1106.
* Crotonoyl-CoA => (S)-3-Hydroxybutanoyl-CoA. (S)-3-Hydroxybutanoyl-CoA <=> Crotonoyl-CoA + H2O (R03026, EC 4.2.1.17). Catalysed by 3-hydroxyacyl-CoA dehydrogenase / enoyl-CoA hydratase / 3-hydroxybutyryl-CoA epimerase: KS2013_597; 3-hydroxyacyl-CoA dehydrogenase / enoyl-CoA hydratase / 3-hydroxybutyryl-CoA epimerase / enoyl-CoA isomerase: KS2013_12.
* (S)-3-Hydroxybutanoyl-CoA => Acetoacetyl-CoA. (S)-3-Hydroxybutanoyl-CoA + NAD+ <=> Acetoacetyl-CoA + NADH + H+ (R01975, EC 1.1.1.35). Catalysed by 3-hydroxyacyl-CoA dehydrogenase / enoyl-CoA hydratase / 3-hydroxybutyryl-CoA epimerase: KS2013_597; 3-hydroxyacyl-CoA dehydrogenase / enoyl-CoA hydratase / 3-hydroxybutyryl-CoA epimerase / enoyl-CoA isomerase: KS2013_12.
* Acetoacetyl-CoA => Acetyl-CoA. 2 Acetyl-CoA <=> CoA + Acetoacetyl-CoA (R00238, EC 2.3.1.9). Catalysed by acetyl-CoA C-acetyltransferase: KS2013_1292.
* 2-Aminomuconate => gamma-Oxalocrotonate. 2-Aminomuconate + H2O <=> gamma-Oxalocrotonate + Ammonia (R03887, EC 3.5.99.5). Catalysed by 2-aminomuconate deaminase: KS2013_2036.

Compounds on the reference map, across all species:
Acetyl-CoA; L-Tryptophan; Anthranilate; 2-Oxoadipate; L-Kynurenine; Indolepyruvate; Acetoacetyl-CoA; Tryptamine; Indole; Glutaryl-CoA; 3-Hydroxyanthranilate; Indole-3-acetaldehyde; 5-Hydroxy-L-tryptophan; Serotonin; Crotonoyl-CoA; Indole-3-acetate; Indole-3-ethanol; N-Acetylserotonin; 7,8-Dihydroxykynurenate; (S)-3-Hydroxybutanoyl-CoA; 7,8-Dihydro-7,8-dihydroxykynurenate; 4-(2-Aminophenyl)-2,4-dioxobutanoate; Melatonin; 4-Hydroxy-2-quinolinecarboxylic acid; 2-Aminophenol; 2-Aminophenoxazin-3-one; N-Acetylisatin; 2-Aminomuconate; N-Acetylindoxyl; Xanthurenic acid; (Indol-3-yl)acetamide; L-Formylkynurenine; 2,3-Dihydroxyindole; Indole-3-acetaldehyde oxime; 3-Indoleacetonitrile; 3-Hydroxy-L-kynurenine; (Indol-3-yl)glycolaldehyde; gamma-Oxalocrotonate; 2-Formylaminobenzaldehyde; Quinolinate; 2-Aminomuconate semialdehyde; 2-Amino-3-carboxymuconate semialdehyde; 5-Hydroxyindoleacetaldehyde; 5-Hydroxyindoleacetate; 3-Hydroxykynurenamine; 4,8-Dihydroxyquinoline; 5-Hydroxykynurenamine; 4,6-Dihydroxyquinoline; Cinnavalininate; 5-(3'-Carboxy-3'-oxopropenyl)-4,6-dihydroxypicolinate; Formyl-N-acetyl-5-methoxykynurenamine; 6-Hydroxymelatonin; 3-Methylindolepyruvate; 4-(2-Amino-3-hydroxyphenyl)-2,4-dioxobutanoate; 5-Hydroxyindolepyruvate; Formyl-5-hydroxykynurenamine; 5-Hydroxy-N-formylkynurenine; 5-Hydroxykynurenine; 4-(2-Amino-5-hydroxyphenyl)-2,4-dioxobutanoate; Formylanthranilate; 5-(2'-Formylethyl)-4,6-dihydroxypicolinate; 5-(2'-Carboxyethyl)-4,6-dihydroxypicolinate; 5-(3'-Carboxy-3'-oxopropyl)-4,6-dihydroxypicolinate; Indoxyl; 5-Methoxytryptamine; 5-Methoxyindoleacetate; 6-Hydroxykynurenate; 8-Methoxykynurenate; 3-Methoxyanthranilate; 5-Hydroxyindoleacetylglycine; 3-Methyldioxyindole; 2-Formaminobenzoylacetate; Glucobrassicin; N-Methylserotonin; N-Methyltryptamine; Skatole; Picolinic acid; Indolylmethylthiohydroximate; Indolylmethyl-desulfoglucosinolate; S-(Indolylmethylthiohydroximoyl)-L-cysteine; N-Hydroxyl-tryptamine; (R)-(Indol-3-yl)lactate; 2-Oxoindole-3-acetate

This pathway is Tryptophan metabolism - Kangiella sediminilitoris.
KEGG pathway ksd00380
Class: Metabolism > Amino acid metabolism

Related pathways:
* Glycolysis / Gluconeogenesis; Benzoate degradation; Phenylalanine, tyrosine and tryptophan biosynthesis; Nicotinate and nicotinamide metabolism
